One subsystem of EMBL GEMs Verrucosispora sediminis CGMCC 4 3550, a genome-scale metabolic model of Verrucosispora sediminis CGMCC 4 3550: 10 reactions and 10 genes.
The model file names no subsystems; reactions are grouped by the subsystem or pathway that their identifiers have in BiGG, VMH, KEGG or MetaCyc, so a group may be only a fragment of its pathway.

reaction | equation | compartment | EC | gene rule | PMID
4 hydroxybenzoate NADPHoxygen oxidoreductase  3 hydroxylating | 4-Hydroxybenzoate + H+ + Nicotinamide adenine dinucleotide phosphate - reduced + O2 => H2O + Nicotinamide adenine dinucleotide phosphate + 3,4-Dihydroxybenzoate | cytosol | 1.14.13.33 | WP_093402266.1 | -
Protocatechuate 3 4 dioxygenase | O2 + 3,4-Dihydroxybenzoate => 2 H+ + Cis,cis-Butadiene-1,2,4-tricarboxylate | cytosol | 1.13.11.3 | WP_093402270.1 and WP_093402271.1 | -
MUCCY kt | H+ + Cis,cis-Butadiene-1,2,4-tricarboxylate => 4-Carboxymuconolactone | cytosol | 5.5.1.2 | WP_093408692.1 | -
4CMLCL kt | H+ + 4-Carboxymuconolactone => CO2 + 5-Oxo-4,5-dihydrofuran-2-acetate | cytosol | 4.1.1.44 | WP_093402274.1 | -
3-oxoadipate enol-lactone hydrolase | H2O + 5-Oxo-4,5-dihydrofuran-2-acetate => H+ + 3-Oxoadipate | cytosol | 3.1.1.24 | WP_093402273.1 | -
3-oxoadipate CoA-transferase | Succinyl-CoA + 3-Oxoadipate => 3-Oxoadipyl-CoA + Succinate | cytosol | 2.8.3.6 | - | -
Benzoate 1,2-dioxygenase | H+ + Nicotinamide adenine dinucleotide - reduced + O2 + Benzoate => Nicotinamide adenine dinucleotide + Cis-1,2-Dihydroxycyclohexa-3,5-diene-1-carboxylate | cytosol | 1.14.12.10 | - | -
1,2-dihydrodihydroxybenzoate dehydrogenase | Nicotinamide adenine dinucleotide + Cis-1,2-Dihydroxycyclohexa-3,5-diene-1-carboxylate => CO2 + Nicotinamide adenine dinucleotide - reduced + Catechol | cytosol | 1.3.1.25 | WP_093403422.1 | -
VanillinNAD oxidoreductase | H2O + Nicotinamide adenine dinucleotide + Vanillin => 2 H+ + Nicotinamide adenine dinucleotide - reduced + Vanillate | cytosol | 1.2.1.67 | WP_093401839.1 | -
Vanillateoxygen oxidoreductase  demethylating | H+ + Nicotinamide adenine dinucleotide - reduced + O2 + Vanillate => Formaldehyde + H2O + Nicotinamide adenine dinucleotide + 3,4-Dihydroxybenzoate | cytosol | 1.14.13.82 | WP_093402247.1 and WP_093402249.1 | -

Genes: WP_093402274.1, WP_093402266.1, WP_093403422.1, WP_093408692.1, WP_093402273.1, WP_093402270.1, WP_093402271.1, WP_093401839.1, WP_093402247.1, WP_093402249.1

Subsystem: Aromatic Compounds Degradation, B Ketoadipate pathway